# Cytoskeleton organisation > microtubular network > microtubule Tubulin heterodimer formation > Augmin gamma-Tubulin Ring Complex recruiting complex > component AUG2

Organism: Citrus clementina
Source: MapMan bin assignment (PLAZA 5.0)

Genes assigned to this bin (1):
- LOC18050515 (AUGMIN subunit 2)

Identifier: 20.1.2.2.2
Parent bin: Cytoskeleton organisation > microtubular network > microtubule Tubulin heterodimer formation > Augmin gamma-Tubulin Ring Complex recruiting complex
